Organism: Aethionema arabicum
Source: PlantRegMap
Method: promoter scan with the factor's binding motif, no further support

Genes with the motif in their promoter (311):
AA102G00158, AA102G00165, AA102G00208, AA102G00212, AA1098G00002, AA109G00001, AA10G00004, AA10G00071, AA10G00206, AA10G00255, AA10G00356, AA10G00432, AA111G00001, AA112G00015, AA1172G00001, AA117G00006, AA11G00062, AA11G00109, AA123G00122, AA123G00163, AA123G00164, AA1268G00001, AA12G00113, AA12G00131, AA12G00177,
AA131G00070, AA133G00003, AA133G00007, AA135G00012, AA139G00011, AA13G00024, AA13G00135, AA14G00020, AA14G00028, AA14G00070, AA151G00009, AA15G00021, AA15G00124, AA169G00002, AA16G00133, AA17G00088, AA17G00107, AA17G00111, AA187G00004, AA18G00167, AA193G00008, AA19G00046, AA19G00087, AA19G00143, AA19G00157,
AA19G00374, AA19G00375, AA19G00376, AA19G00377, AA19G00378, AA19G00379, AA19G00380, AA19G00381, AA19G00473, AA1G00057, AA1G00122, AA1G00160, AA200G00008, AA211G00003, AA21G00176, AA21G00207, AA21G00211, AA21G00374, AA21G00388, AA21G00401, AA21G00410, AA228G00016, AA22G00091, AA22G00092, AA23G00029,
AA23G00072, AA25G00084, AA25G00119, AA25G00127, AA26G00024, AA26G00068, AA26G00164, AA26G00339, AA26G00342, AA26G00343, AA26G00506, AA26G00516, AA26G00568, AA26G00667, AA26G00677, AA26G00684, AA26G00724, AA276G00003, AA27G00021, AA27G00041, AA28G00019, AA28G00020, AA29G00084, AA29G00109, AA29G00124,
AA29G00254, AA29G00315, AA2G00023, AA2G00070, AA2G00112, AA2G00220, AA300G00001, AA303G00006, AA304G00006, AA30G00138, AA30G00230, AA30G00235, AA30G00251, AA30G00261, AA30G00262, AA30G00350, AA30G00373, AA311G00007, AA31G00004, AA31G00088, AA31G00092, AA31G00093, AA31G00094, AA31G00097, AA31G00098,
AA31G00120, AA31G00166, AA31G00354, AA31G00379, AA31G00387, AA31G00554, AA31G00604, AA31G00695, AA31G00717, AA31G00735, AA32G00014, AA32G00083, AA32G00383, AA32G00480, AA32G00501, AA32G00711, AA32G00718, AA32G00719, AA32G01049, AA32G01118, AA33G00001, AA33G00030, AA33G00048, AA33G00148, AA34G00009,
AA34G00020, AA356G00004, AA37G00032, AA37G00037, AA38G00002, AA38G00043, AA38G00084, AA39G00054, AA39G00055, AA39G00058, AA39G00069, AA39G00086, AA39G00106, AA39G00112, AA39G00218, AA39G00227, AA39G00243, AA39G00363, AA39G00373, AA39G00378, AA39G00386, AA39G00419, AA39G00491, AA39G00720, AA3G00010,
AA3G00080, AA3G00095, AA3G00237, AA40G00001, AA40G00003, AA40G00037, AA40G00050, AA40G00187, AA40G00247, AA40G00267, AA40G00287, AA40G00298, AA40G00345, AA40G00533, AA40G00669, AA420G00008, AA43G00005, AA43G00123, AA44G00221, AA44G00238, AA44G00284, AA44G00438, AA44G00451, AA44G00513, AA44G00618,
AA46G00015, AA46G00039, AA46G00146, AA46G00217, AA48G00020, AA499G00002, AA4G00032, AA4G00104, AA4G00107, AA4G00108, AA4G00251, AA503G00002, AA51G00035, AA53G00022, AA53G00417, AA53G00418, AA53G00423, AA53G00667, AA53G00779, AA53G00785, AA53G00829, AA53G01115, AA53G01125, AA53G01321, AA53G01325,
AA53G01404, AA54G00162, AA54G00190, AA54G00263, AA54G00275, AA55G00061, AA56G00059, AA570G00001, AA57G00046, AA57G00060, AA57G00089, AA57G00130, AA57G00166, AA57G00212, AA57G00291, AA57G00300, AA57G00327, AA57G00389, AA57G00415, AA57G00493, AA57G00509, AA57G00514, AA59G00008, AA5G00261, AA5G00286,
AA60G00025, AA60G00191, AA61G00092, AA61G00188, AA61G00202, AA61G00264, AA61G00316, AA61G00321, AA61G00436, AA61G00576, AA61G00637, AA621G00002, AA62G00061, AA64G00025, AA65G00090, AA65G00186, AA65G00254, AA65G00267, AA65G00338, AA681G00001, AA68G00017, AA69G00007, AA6G00001, AA6G00068, AA6G00107,
AA6G00112, AA6G00121, AA6G00135, AA6G00158, AA723G00001, AA72G00009, AA74G00019, AA78G00005, AA78G00008, AA78G00009, AA84G00020, AA87G00062, AA87G00087, AA87G00249, AA87G00349, AA87G00403, AA8G00003, AA8G00030, AA8G00034, AA8G00091, AA8G00145, AA8G00153, AA8G00224, AA8G00254, AA8G00280,
AA90G00007, AA92G00013, AA93G00004, AA93G00080, AA93G00128, AA93G00195, AA93G00264, AA96G00094, AA96G00171, AA99G00011, AA9G00029

Regulon: AA25G00099 targets
